Cytoskeleton organisation > microtubular network > Kinesin microtubule-based motor protein activities > motor protein (Kinesin-14)
Triticum turgidum, MapMan bin assignment (PLAZA 5.0)

Identifier: 20.1.3.12
Parent bin: Cytoskeleton organisation > microtubular network > Kinesin microtubule-based motor protein activities

Genes assigned to this bin (37):
TRITD1Bv1G188190, TRITD6Bv1G096040, TRITD4Bv1G207850, TRITD5Av1G014280, TRITD2Bv1G227540, TRITD4Av1G057020, TRITD2Bv1G230570, TRITD2Bv1G038590, TRITD3Bv1G088030, TRITD2Av1G264750, TRITD1Bv1G190690, TRITD1Av1G198570, TRITD3Av1G182320, TRITD2Bv1G164720, TRITD1Av1G160200, TRITD3Av1G084360, TRITD2Bv1G162100, TRITD3Bv1G161710, TRITD7Bv1G152790, TRITD3Av1G076770, TRITD1Bv1G145640, TRITD5Av1G258660, TRITD2Av1G201730, TRITD2Av1G198660, TRITD7Bv1G032030,
TRITD3Bv1G081420, TRITD7Av1G191470, TRITD5Bv1G047160, TRITD7Av1G055770, TRITD4Av1G127470, TRITD4Bv1G054340, TRITD2Av1G267190, TRITD5Av1G051280, TRITD5Bv1G013380, TRITD4Bv1G116990, TRITD6Av1G089200, TRITD4Av1G130550
